Organism: Loigolactobacillus rennini DSM 20253. Proteins placed by automatic annotation (unreviewed entries).

Other members. Genes: FC24_GL001053 (A0A0R2D653), FC24_GL001055 (A0A0R2DEZ7)

Pathway: isopentenyl diphosphate biosynthesis via mevalonate pathway (isoprenoid biosynthesis) in Loigolactobacillus rennini DSM 20253.
